Organism: Tripterygium wilfordii
Source: MapMan bin assignment (PLAZA 5.0)

Genes assigned to this bin (1):
- TWI63G1771

MapMan bin: RNA processing > organelle machinery > RNA modification > C-to-U RNA editing > PPR-type RNA editing factor activities > RNA editing factor (MEF29)
Identifier: 16.11.3.3.4.22
Parent bin: RNA processing > organelle machinery > RNA modification > C-to-U RNA editing > PPR-type RNA editing factor activities
